Coenzyme metabolism > tetrapyrrol biosynthesis > 5-aminolevulinic acid formation > glutamyl-tRNA reductase regulation > regulatory factor (FLU)
Asparagus officinalis, MapMan bin assignment (PLAZA 5.0)

Identifier: 7.12.1.3.1
Parent bin: Coenzyme metabolism > tetrapyrrol biosynthesis > 5-aminolevulinic acid formation > glutamyl-tRNA reductase regulation

Genes assigned to this bin (2):
- evm.TU.AsparagusV1_05.3036.V1.1
- evm.TU.AsparagusV1_01.255.V1.1
